One subsystem of EMBL GEMs Moraxella cuniculi DSM 21768, a genome-scale metabolic model of Moraxella cuniculi DSM 21768: 23 reactions and 19 genes.
The model file names no subsystems; reactions are grouped by the subsystem or pathway that their identifiers have in BiGG, VMH, KEGG or MetaCyc, so a group may be only a fragment of its pathway.

1. Adenylosuccinate synthase, EC 6.3.4.4
   L-Aspartate + GTP + IMP => N6-(1,2-Dicarboxyethyl)-AMP + GDP + 2 H+ + Phosphate  (cytosol)
   Genes: WP_076555080.1

2. Adenylsuccinate lyase, EC 4.3.2.2
   N6-(1,2-Dicarboxyethyl)-AMP <=> AMP + Fumarate  (cytosol)
   Genes: WP_076554410.1

3. Adenylosuccinate lyase, EC 4.3.2.2
   (S)-2-[5-Amino-1-(5-phospho-D-ribosyl)imidazole-4-carboxamido]succinate <=> 5-Amino-1-(5-Phospho-D-ribosyl)imidazole-4-carboxamide + Fumarate  (cytosol)
   Genes: WP_076554410.1

4. Phosphoribosylaminoimidazolecarboxamide formyltransferase, EC 2.1.2.3
   10-Formyltetrahydrofolate + 5-Amino-1-(5-Phospho-D-ribosyl)imidazole-4-carboxamide <=> 5-Formamido-1-(5-phospho-D-ribosyl)imidazole-4-carboxamide + 5,6,7,8-Tetrahydrofolate  (cytosol)
   Genes: WP_076555293.1

5. IMP cyclohydrolase, EC 3.5.4.10
   H2O + IMP <=> 5-Formamido-1-(5-phospho-D-ribosyl)imidazole-4-carboxamide  (cytosol)
   Genes: WP_076555293.1

6. Phosphoribosylglycinamide formyltransferase, EC 2.1.2.2
   10-Formyltetrahydrofolate + N1-(5-Phospho-D-ribosyl)glycinamide <=> N2-Formyl-N1-(5-phospho-D-ribosyl)glycinamide + H+ + 5,6,7,8-Tetrahydrofolate  (cytosol)
   Genes: WP_076554401.1

7. Phosphoribosylformylglycinamidine synthase, EC 6.3.5.3
   ATP + N2-Formyl-N1-(5-phospho-D-ribosyl)glycinamide + L-Glutamine + H2O => ADP + 2-(Formamido)-N1-(5-phospho-D-ribosyl)acetamidine + L-Glutamate + H+ + Phosphate  (cytosol)
   Genes: WP_076554705.1

8. Phosphoribosylaminoimidazole synthase, EC 6.3.3.1
   ATP + 2-(Formamido)-N1-(5-phospho-D-ribosyl)acetamidine => ADP + 5-amino-1-(5-phospho-D-ribosyl)imidazole + 2 H+ + Phosphate  (cytosol)
   Genes: WP_076554400.1

9. Phosphoribosylaminoimidazole carboxylase, EC 6.3.4.18
   5-amino-1-(5-phospho-D-ribosyl)imidazole + ATP + Bicarbonate => 5-phosphoribosyl-5-carboxyaminoimidazole + ADP + H+ + Phosphate  (cytosol)

10. Phosphoribosylaminoimidazole carboxylase (mutase rxn), EC 5.4.99.18
   5-amino-1-(5-phospho-D-ribosyl)imidazole-4-carboxylate <=> 5-phosphoribosyl-5-carboxyaminoimidazole  (cytosol)
   Genes: WP_076554149.1

11. Aspartate carbamoyltransferase, EC 2.1.3.2
   L-Aspartate + Carbamoyl phosphate => N-Carbamoyl-L-aspartate + H+ + Phosphate  (cytosol)
   Genes: WP_076554139.1

12. Dihydroorotase, EC 3.5.2.3
   (S)-Dihydroorotate + H2O <=> N-Carbamoyl-L-aspartate + H+  (cytosol)
   Genes: WP_076554343.1 or WP_076554474.1

13. CTP synthase (glutamine), EC 6.3.4.2
   ATP + L-Glutamine + H2O + UTP => ADP + CTP + L-Glutamate + 2 H+ + Phosphate  (cytosol)
   Genes: WP_076554354.1

14. Dihydoorotic acid dehydrogenase (quinone8)
   (S)-Dihydroorotate + Ubiquinone-8 => Orotate + Ubiquinol-8  (cytosol)
   Genes: WP_076555901.1

15. Orotate phosphoribosyltransferase, EC 2.4.2.10
   Orotidine 5'-phosphate + Diphosphate <=> Orotate + 5-Phospho-alpha-D-ribose 1-diphosphate  (cytosol)
   Genes: WP_076554753.1

16. Glutamine phosphoribosyldiphosphate amidotransferase, EC 2.4.2.14
   L-Glutamine + H2O + 5-Phospho-alpha-D-ribose 1-diphosphate => L-Glutamate + Diphosphate + 5-Phospho-beta-D-ribosylamine  (cytosol)
   Genes: WP_076555903.1

17. Phosphoribosylglycinamide synthase, EC 6.3.4.13
   ATP + Glycine + 5-Phospho-beta-D-ribosylamine <=> ADP + N1-(5-Phospho-D-ribosyl)glycinamide + H+ + Phosphate  (cytosol)
   Genes: WP_076554994.1

18. Dihydroorotic acid (menaquinone-8)
   (S)-Dihydroorotate + Menaquinone 8 => Menaquinol 8 + Orotate  (cytosol)
   Genes: WP_076555901.1

19. Dihydoorotic acid dehydrogenase  irreversible, EC 1.3.99.11
   (S)-Dihydroorotate + O2 => Hydrogen peroxide + Orotate  (cytosol)
   Genes: WP_076555901.1

20. IMP dehydrogenase, EC 1.1.1.205
   H2O + IMP + NAD+ => H+ + NADH + Xanthosine 5'-phosphate  (cytosol)
   Genes: WP_076555975.1

21. GMP synthase, EC 6.3.5.2
   ATP + L-Glutamine + H2O + Xanthosine 5'-phosphate => AMP + L-Glutamate + GMP + 2 H+ + Diphosphate  (cytosol)
   Genes: WP_076554641.1

22. Orotidine-5'-phosphate decarboxylase, EC 4.1.1.23
   H+ + Orotidine 5'-phosphate => CO2 + UMP  (cytosol)
   Genes: WP_076555923.1

23. Phosphoribosylaminoimidazolesuccinocarboxamide synthase, EC 6.3.2.6
   5-amino-1-(5-phospho-D-ribosyl)imidazole-4-carboxylate + L-Aspartate + ATP => (S)-2-[5-Amino-1-(5-phospho-D-ribosyl)imidazole-4-carboxamido]succinate + ADP + H+ + Phosphate  (cytosol)
   Genes: WP_076554783.1

Genes: WP_076554410.1, WP_076555080.1, WP_076555293.1, WP_076554149.1, WP_076554139.1, WP_076554354.1, WP_076555901.1, WP_076554343.1, WP_076554474.1, WP_076554401.1, WP_076555903.1, WP_076554641.1, WP_076555975.1, WP_076555923.1, WP_076554753.1, WP_076554994.1, WP_076554400.1, WP_076554783.1, WP_076554705.1

Subsystem: Purine and Pyrimidine Biosynthesis